L-tyrosine biosynthesis in Photorhabdus namnaonensis

Class: Amino-acid biosynthesis. Proteins placed by automatic annotation (unreviewed entries).

Sub-pathway: (4-hydroxyphenyl)pyruvate from prephenate (NAD(+) route)
Step 1 of 1: prephenate dehydrogenase (EC 1.3.1.12); chorismate mutase (EC 5.4.99.5). Genes: tyrA_3 (Phpb_01187, A0A1B8YKX0)
  prephenate + NAD(+) = 3-(4-hydroxyphenyl)pyruvate + CO2 + NADH [RHEA:13869]
  chorismate = prephenate [RHEA:13897]
